# Streptomycin biosynthesis - Thermus thermophilus HB27
KEGG pathway tth00521
Organism: Thermus thermophilus HB27 (Prokaryotes > Bacteria > Deinococcota > Thermus)
Projected from a reference pathway through KEGG orthologs, so not all of it need apply to this organism.
Class: Metabolism > Biosynthesis of other secondary metabolites

Streptomycin is an aminocyclitol-aminoglycoside antibiotic produced by Streptomyces griseus. Streptomycin consists of aminocyclitol (streptidine), 6-deoxyhexose (streptose), and N-methyl-L-glucosamine moieties, which are formed by independent biosynthetic pathways. All of the moieties are derived from D-glucose. The streptidine moiety is synthesized via myo-inositol, which is then oxidized at C-1 and transaminated to give scyllo-inosamine. After phosphorylation, the compound is transamidinated by arginine. The same procedure is repeated at the C-3 position. The streptose moiety is made from D-glucose via a dTDP-glucose pathway. The exact biosynthetic route for the N-methyl-L-glucosamine moiety is unknown, though the biosynthetic gene cluster have been proposed.

Reactions:
* D-Glucose 1-phosphate => dTDP-glucose. dTTP + D-Glucose 1-phosphate <=> Diphosphate + dTDP-glucose (R02328, EC 2.7.7.24). Catalysed by glucose-1-phosphate thymidylyltransferase: TT_C1762.
* D-Glucose 1-phosphate <=> D-Glucose 6-phosphate (R08639, EC 5.4.2.2). Catalysed by phosphoglucomutase: TT_C1630.
* 1D-myo-Inositol 3-phosphate => myo-Inositol. 1D-myo-Inositol 3-phosphate + H2O <=> myo-Inositol + Orthophosphate (R01187, EC 3.1.3.25). Catalysed by myo-inositol-1(or 4)-monophosphatase: TT_C1928.
* D-Glucose => D-Glucose 6-phosphate. ATP + D-Glucose <=> ADP + D-Glucose 6-phosphate (R00299, EC 2.7.1.2). Catalysed by glucokinase: TT_C1688.

Compounds on the reference map, across all species:
D-Glucose; D-Glucose 6-phosphate; D-Glucose 1-phosphate; myo-Inositol; Streptomycin; dTDP-4-dehydro-beta-L-rhamnose; 2,4,6/3,5-Pentahydroxycyclohexanone; dTDP-glucose; Streptidine 6-phosphate; Streptomycin 6-phosphate; 1-Amino-1-deoxy-scyllo-inositol; Dihydrostreptomycin 6-phosphate; 1-Amino-1-deoxy-scyllo-inositol 4-phosphate; 1-Guanidino-1-deoxy-scyllo-inositol 4-phosphate; 1D-1-Guanidino-3-amino-1,3-dideoxy-scyllo-inositol; dTDP-L-rhamnose; dTDP-L-dihydrostreptose; 1D-myo-Inositol 3-phosphate; 1-Guanidino-1-deoxy-scyllo-inositol; 1D-1-Guanidino-1-deoxy-3-dehydro-scyllo-inositol; O-(1->4)-alpha-L-Dihydrostreptosyl-streptidine 6-phosphate; NDP-N-methyl-L-glucosamine; N1-Amidinostreptamine 6-phosphate; dTDP-4-oxo-6-deoxy-D-glucose
